One carbon pool by folate - Latimeria chalumnae (coelacanth)
KEGG pathway lcm00670
Organism: Latimeria chalumnae (coelacanth) (Eukaryotes > Animals > Fishes > Coelacanthiformes)
The steps and any description are KEGG's general ones. This genome's genes are matched to them by orthology.
Class: Metabolism > Metabolism of cofactors and vitamins

## C1-unit interconversion, eukaryotes (module M00141, complete in this genome)
1. Tetrahydrofolate <=> 5,10-Methylenetetrahydrofolate. 5,10-Methylenetetrahydrofolate + Glycine + H2O <=> Tetrahydrofolate + L-Serine (R00945, EC 2.1.2.1). Catalysed by glycine hydroxymethyltransferase: SHMT1 (102353118), SHMT2 (102355076).
2. 5,10-Methylenetetrahydrofolate <=> 5,10-Methenyltetrahydrofolate. 5,10-Methylenetetrahydrofolate + NADP+ <=> 5,10-Methenyltetrahydrofolate + NADPH (R01220, EC 1.5.1.5). Catalysed by methylenetetrahydrofolate dehydrogenase (NADP+) / methenyltetrahydrofolate cyclohydrolase / formyltetrahydrofolate synthetase: MTHFD1B (102347033). Alternatively: 5,10-Methylenetetrahydrofolate + NAD+ <=> 5,10-Methenyltetrahydrofolate + NADH (R01218, EC 1.5.1.15). Catalysed by methylenetetrahydrofolate dehydrogenase(NAD+) / 5,10-methenyltetrahydrofolate cyclohydrolase: MTHFD2 (102351616), MTHFD2L (102356358).
3. 5,10-Methenyltetrahydrofolate <=> 10-Formyltetrahydrofolate. 5,10-Methenyltetrahydrofolate + H2O <=> 10-Formyltetrahydrofolate + H+ (R01655, EC 3.5.4.9). Catalysed by methylenetetrahydrofolate dehydrogenase (NADP+) / methenyltetrahydrofolate cyclohydrolase / formyltetrahydrofolate synthetase: MTHFD1B; methylenetetrahydrofolate dehydrogenase(NAD+) / 5,10-methenyltetrahydrofolate cyclohydrolase: MTHFD2, MTHFD2L.
4. 10-Formyltetrahydrofolate <=> Tetrahydrofolate. Tetrahydrofolate + Formate + ATP <=> ADP + Orthophosphate + 10-Formyltetrahydrofolate (R00943, EC 6.3.4.3). Catalysed by methylenetetrahydrofolate dehydrogenase (NADP+) / methenyltetrahydrofolate cyclohydrolase / formyltetrahydrofolate synthetase: MTHFD1B; monofunctional C1-tetrahydrofolate synthase, mitochondrial: MTHFD1L (102356084).

## Methionine degradation (module M00035, complete in this genome)
1. L-Methionine => S-Adenosyl-L-methionine. Orthophosphate + Diphosphate + S-Adenosyl-L-methionine <=> ATP + L-Methionine + H2O (R00177, EC 2.5.1.6). Catalysed by S-adenosylmethionine synthetase: MAT2B (102346116), MAT2AA (102360744), MAT1A (102361022).
2. S-Adenosyl-L-methionine => S-Adenosyl-L-homocysteine. S-Adenosyl-L-methionine + DNA cytosine <=> S-Adenosyl-L-homocysteine + 5-Methylcytosine in DNA (R04858, EC 2.1.1.37). Catalysed by DNA (cytosine-5)-methyltransferase 1: DNMT1 (102366896); DNA (cytosine-5)-methyltransferase 3: DNMT3AB (102358591).
3. S-Adenosyl-L-homocysteine => L-Homocysteine. S-Adenosyl-L-homocysteine + H2O <=> Adenosine + L-Homocysteine (R00192, EC 3.13.2.1). Catalysed by adenosylhomocysteinase: AHCYL2 (102347984), AHCYL1 (102360084), AHCY (102366642).
4. L-Serine + L-Homocysteine => L-Cystathionine. L-Serine + L-Homocysteine <=> L-Cystathionine + H2O (R01290, EC 4.2.1.22). Catalysed by cystathionine beta-synthase: CBS (102364567).

## Betaine biosynthesis, choline => betaine (module M00555, complete in this genome)
1. Choline => Betaine aldehyde. Choline + Acceptor <=> Betaine aldehyde + Reduced acceptor (R01025, EC 1.1.99.1). Catalysed by choline dehydrogenase: CHDH (102355562).
2. Betaine aldehyde => Betaine. Betaine aldehyde + NAD+ + H2O <=> Betaine + NADH + 2 H+ (R02565, EC 1.2.1.8). Catalysed by aldehyde dehydrogenase family 7 member A1: ALDH7A1 (102356888). Alternatively: Betaine aldehyde + NADP+ + H2O <=> Betaine + NADPH + 2 H+ (R02566, EC 1.2.1.8). Catalysed by aldehyde dehydrogenase family 7 member A1: ALDH7A1.

## Betaine metabolism, animals, betaine => glycine (module M00974, complete in this genome)
1. Betaine => N,N-Dimethylglycine. Betaine + L-Homocysteine <=> N,N-Dimethylglycine + L-Methionine (R02821, EC 2.1.1.5). Catalysed by betaine-homocysteine S-methyltransferase: BHMT (102351553).
2. N,N-Dimethylglycine => Sarcosine. N,N-Dimethylglycine + Tetrahydrofolate + Electron-transferring flavoprotein <=> Sarcosine + 5,10-Methylenetetrahydrofolate + Reduced electron-transferring flavoprotein (R01565, EC 1.5.8.4). Catalysed by dimethylglycine dehydrogenase: DMGDH (102353346).
3. Sarcosine => Glycine. Sarcosine + Tetrahydrofolate + Electron-transferring flavoprotein <=> Glycine + 5,10-Methylenetetrahydrofolate + Reduced electron-transferring flavoprotein (R00611, EC 1.5.8.3). Catalysed by sarcosine dehydrogenase: SARDH (102358838).

## Further reactions
- L-Cystathionine => L-Cysteine. L-Cystathionine + H2O <=> L-Cysteine + Ammonia + 2-Oxobutanoate (R01001, EC 4.4.1.1). Catalysed by cystathionine gamma-lyase: CTH (102355425), 102360189.
- 5-Methyltetrahydrofolate <=> Tetrahydrofolate. 5-Methyltetrahydrofolate + L-Homocysteine <=> Tetrahydrofolate + L-Methionine (R00946, EC 2.1.1.13). Catalysed by 5-methyltetrahydrofolate--homocysteine methyltransferase: MTR (102353512).
- Tetrahydrofolate <=> 5,10-Methylenetetrahydrofolate. [Protein]-S8-aminomethyldihydrolipoyllysine + Tetrahydrofolate <=> Dihydrolipoylprotein + 5,10-Methylenetetrahydrofolate + Ammonia (R04125, EC 2.1.2.10). Catalysed by glycine cleavage system T protein (aminomethyltransferase): AMT (102365617).
- 5,10-Methylenetetrahydrofolate => 5-Methyltetrahydrofolate. 5-Methyltetrahydrofolate + NADP+ <=> 5,10-Methylenetetrahydrofolate + NADPH + H+ (R01224, EC 1.5.1.53). Catalysed by methylenetetrahydrofolate reductase (NADPH): MTHFR (102358326).
- 5,10-Methylenetetrahydrofolate <=> Dihydrofolate. dUMP + 5,10-Methylenetetrahydrofolate <=> Dihydrofolate + dTMP (R02101, EC 2.1.1.45). Catalysed by thymidylate synthase: TYMS (102347883).
- Dihydrofolate <=> Tetrahydrofolate. Tetrahydrofolate + NAD+ <=> Dihydrofolate + NADH + H+ (R00936, EC 1.5.1.3). Catalysed by dihydrofolate reductase: ZGC:153031 (102346348), DHFR (102350992).
- Dihydrofolate <=> Tetrahydrofolate. Tetrahydrofolate + NADP+ <=> Dihydrofolate + NADPH + H+ (R00939, EC 1.5.1.3). Catalysed by dihydrofolate reductase: ZGC:153031, DHFR.
- 5,10-Methenyltetrahydrofolate => Folinic acid. Folinic acid <=> 5,10-Methenyltetrahydrofolate + H2O (R02300, EC 2.1.2.10). Catalysed by glycine cleavage system T protein (aminomethyltransferase): AMT.
- Folinic acid => 5,10-Methenyltetrahydrofolate. ATP + Folinic acid + H+ <=> ADP + Orthophosphate + 5,10-Methenyltetrahydrofolate (R02301, EC 6.3.3.2). Catalysed by 5-formyltetrahydrofolate cyclo-ligase: MTHFS (102363271).
- 5,10-Methenyltetrahydrofolate <=> 5-Formiminotetrahydrofolate. 5-Formiminotetrahydrofolate + H+ <=> 5,10-Methenyltetrahydrofolate + Ammonia (R02302, EC 4.3.1.4). Catalysed by glutamate formiminotransferase / formiminotetrahydrofolate cyclodeaminase: FTCD (102362862).
- 5-Formiminotetrahydrofolate <=> Tetrahydrofolate. 5-Formiminotetrahydrofolate + L-Glutamate <=> Tetrahydrofolate + N-Formimino-L-glutamate (R02287, EC 2.1.2.5). Catalysed by glutamate formiminotransferase / formiminotetrahydrofolate cyclodeaminase: FTCD.
- 5,10-Methenyltetrahydrofolate => Tetrahydrofolate. 5'-Phosphoribosylglycinamide + 5,10-Methenyltetrahydrofolate + H2O <=> 5'-Phosphoribosyl-N-formylglycinamide + Tetrahydrofolate (R04326, EC 2.1.2.2). Catalysed by phosphoribosylamine--glycine ligase / phosphoribosylglycinamide formyltransferase / phosphoribosylformylglycinamidine cyclo-ligase: GART (102366881).
- Folinic acid => Tetrahydrofolate. Folinic acid + L-Glutamate <=> Tetrahydrofolate + N-Formyl-L-glutamate (R03189, EC 2.1.2.5). Catalysed by glutamate formiminotransferase / formiminotetrahydrofolate cyclodeaminase: FTCD.
- 10-Formyltetrahydrofolate => Tetrahydrofolate. 10-Formyltetrahydrofolate + NADP+ + H2O <=> Tetrahydrofolate + CO2 + NADPH + H+ (R00941, EC 1.5.1.6). Catalysed by formyltetrahydrofolate dehydrogenase: ALDH1L1 (102358231), ALDH1L2 (102358739).
- 10-Formyltetrahydrofolate <=> Tetrahydrofolate. 10-Formyltetrahydrofolate + 5'-Phosphoribosylglycinamide <=> Tetrahydrofolate + 5'-Phosphoribosyl-N-formylglycinamide (R04325, EC 2.1.2.2). Catalysed by phosphoribosylamine--glycine ligase / phosphoribosylglycinamide formyltransferase / phosphoribosylformylglycinamidine cyclo-ligase: GART.
- 10-Formyltetrahydrofolate <=> Tetrahydrofolate. 10-Formyltetrahydrofolate + 1-(5'-Phosphoribosyl)-5-amino-4-imidazolecarboxamide <=> Tetrahydrofolate + 1-(5'-Phosphoribosyl)-5-formamido-4-imidazolecarboxamide (R04560, EC 2.1.2.3). Catalysed by phosphoribosylaminoimidazolecarboxamide formyltransferase / IMP cyclohydrolase: ATIC (102366130).
- Glycine + S-Adenosyl-L-methionine => Sarcosine + S-Adenosyl-L-homocysteine. S-Adenosyl-L-methionine + Glycine <=> S-Adenosyl-L-homocysteine + Sarcosine (R00367, EC 2.1.1.20). Catalysed by glycine N-methyltransferase: GNMT (102360222).
- L-Homocysteine => L-Methionine. S-Methyl-L-methionine + L-Homocysteine <=> 2 L-Methionine (R11063, EC 2.1.1.10). Catalysed by homocysteine S-methyltransferase: ZGC:172121 (102347529).
- Folate => Tetrahydrofolate. Tetrahydrofolate + 2 NAD+ <=> Folate + 2 NADH + 2 H+ (R00937, EC 1.5.1.3). Catalysed by dihydrofolate reductase: ZGC:153031, DHFR.
- Folate => Tetrahydrofolate. Tetrahydrofolate + 2 NADP+ <=> Folate + 2 NADPH + 2 H+ (R00940, EC 1.5.1.3). Catalysed by dihydrofolate reductase: ZGC:153031, DHFR.
- Folate <=> Dihydrofolate. Dihydrofolate + NAD+ <=> Folate + NADH + H+ (R02235, EC 1.5.1.3). Catalysed by dihydrofolate reductase: ZGC:153031, DHFR.
- Folate <=> Dihydrofolate. Dihydrofolate + NADP+ <=> Folate + NADPH + H+ (R02236, EC 1.5.1.3). Catalysed by dihydrofolate reductase: ZGC:153031, DHFR.

## Other genes on the map
- GLDC (102355395): glycine decarboxylase [K00281; EC 1.4.4.2]
- DLDH (102356534): dihydrolipoyl dehydrogenase, mitochondrial-like [K00382; EC 1.8.1.4]
- GCSH (102363238): glycine cleavage system protein H [K02437]

## Modules complete in this genome
- Methionine degradation (M00035)
- C1-unit interconversion, eukaryotes (M00141)
- Cysteine biosynthesis, homocysteine + serine => cysteine (M00338)
- Betaine biosynthesis, choline => betaine (M00555)
- Glycine cleavage system (M00621)
- Betaine metabolism, animals, betaine => glycine (M00974)
